# Vesicle trafficking > post-Golgi trafficking > vesicle tethering > GARP/EARP complexes > component VPS52/POK

Organism: Actinidia chinensis
Source: MapMan bin assignment (PLAZA 5.0)

Genes assigned to this bin (2):
- Actinidia16901
- Actinidia29358

Identifier: 22.3.4.8.2
Parent bin: Vesicle trafficking > post-Golgi trafficking > vesicle tethering > GARP/EARP complexes
